L-methionine biosynthesis via salvage pathway in Fructobacillus durionis

Class: Amino-acid biosynthesis. Proteins placed by automatic annotation (unreviewed entries).

Other members. Genes: SAMN05660453_0599 (A0A1I1ERF1)
